Organism: Streptomyces agglomeratus. Proteins placed by automatic annotation (unreviewed entries).

Member: glycerol-3-phosphate dehydrogenase [NAD(P)(+)] (EC 1.1.1.94); glycerol-3-phosphate dehydrogenase (NAD(+)) (EC 1.1.1.8). Genes: gpsA (AS594_10425, A0A1E5PIH4)
  sn-glycerol 3-phosphate + NAD(+) = dihydroxyacetone phosphate + NADH + H(+) [RHEA:11092]
  sn-glycerol 3-phosphate + NADP(+) = dihydroxyacetone phosphate + NADPH + H(+) [RHEA:11096]

Pathway: glycerophospholipid metabolism (membrane lipid metabolism) in Streptomyces agglomeratus.
